Urate degradation in Cryptococcus gattii WM276

Class: Purine metabolism. Proteins placed by automatic annotation (unreviewed entries).

Sub-pathway: (S)-allantoin from urate
Step 1 of 3: factor independent urate hydroxylase (EC 1.7.3.3). Genes: CGB_H3440W (E6RAY3)
  urate + O2 + H2O = 5-hydroxyisourate + H2O2 [RHEA:21368]
